MapMan bin: Cell cycle organisation > organellar DNA replication > DNA recombination > recombination mediator (Whirly)
Species: Lonicera japonica
Database: MapMan bin assignment (PLAZA 5.0)
Identifier: 13.5.7.1
Parent bin: Cell cycle organisation > organellar DNA replication > DNA recombination

Genes assigned to this bin (2):
- Lj7A416T38
- Lj6C793T16
